Pathway: Neomycin, kanamycin and gentamicin biosynthesis - Nonomuraea fuscirosea
KEGG pathway nfs00524
Organism: Nonomuraea fuscirosea (Prokaryotes > Bacteria > Actinomycetota > Nonomuraea)
The steps and any description are KEGG's general ones. This genome's genes are matched to them by orthology.
Class: Metabolism > Biosynthesis of other secondary metabolites

## Reactions
  D-Glucose => D-Glucose 6-phosphate. ATP + D-Glucose <=> ADP + D-Glucose 6-phosphate (R00299, EC 2.7.1.2). Catalysed by glucokinase: glk (OIE67_25865); glucokinase: OIE67_06795, OIE67_09350, OIE67_28830, OIE67_31780, OIE67_38405, OIE67_41535, OIE67_54225.
  D-Glucose 6-phosphate => 2-Deoxy-scyllo-inosose. D-Glucose 6-phosphate <=> 2-Deoxy-scyllo-inosose + Orthophosphate (R08617, EC 4.2.3.124). Catalysed by 2-deoxy-scyllo-inosose synthase: OIE67_09815.
  2-Deoxy-scyllo-inosose => 2-Deoxy-scyllo-inosamine. 2-Deoxy-scyllo-inosose + L-Glutamine <=> 2-Deoxy-scyllo-inosamine + 2-Oxoglutaramate (R08890, EC 2.6.1.100). Catalysed by L-glutamine:2-deoxy-scyllo-inosose/3-amino-2,3-dideoxy-scyllo-inosose aminotransferase: OIE67_09805.
  3-Amino-2,3-dideoxy-scyllo-inosose => 2-Deoxystreptamine. 3-Amino-2,3-dideoxy-scyllo-inosose + L-Glutamine <=> 2-Deoxystreptamine + 2-Oxoglutaramate (R08891, EC 2.6.1.101). Catalysed by L-glutamine:2-deoxy-scyllo-inosose/3-amino-2,3-dideoxy-scyllo-inosose aminotransferase: OIE67_09805.
